# Cagra.2991s0041 targets

Organism: Capsella grandiflora
Source: PlantRegMap
Method: promoter scan with the factor's binding motif, no further support

Genes with the motif in their promoter (714):
Cagra.0001s0027 Cagra.0003s0014 Cagra.0013s0005 Cagra.0026s0054 Cagra.0026s0058 Cagra.0043s0019 Cagra.0050s0005 Cagra.0050s0037 Cagra.0050s0045 Cagra.0050s0067 Cagra.0056s0029 Cagra.0061s0002 Cagra.0062s0020 Cagra.0062s0043 Cagra.0084s0075 Cagra.0084s0076 Cagra.0084s0078 Cagra.0084s0083 Cagra.0086s0023 Cagra.0086s0043 Cagra.0114s0030 Cagra.0114s0037 Cagra.0133s0070 Cagra.0133s0082 Cagra.0133s0120
Cagra.0134s0001 Cagra.0147s0005 Cagra.0154s0003 Cagra.0154s0039 Cagra.0160s0001 Cagra.0173s0010 Cagra.0179s0029 Cagra.0179s0044 Cagra.0182s0002 Cagra.0193s0006 Cagra.0196s0004 Cagra.0202s0033 Cagra.0202s0051 Cagra.0218s0004 Cagra.0228s0020 Cagra.0239s0020 Cagra.0239s0055 Cagra.0239s0056 Cagra.0244s0002 Cagra.0248s0035 Cagra.0248s0081 Cagra.0248s0116 Cagra.0248s0118 Cagra.0248s0119 Cagra.0248s0132
Cagra.0248s0133 Cagra.0255s0019 Cagra.0255s0029 Cagra.0255s0041 Cagra.0259s0010 Cagra.0259s0011 Cagra.0268s0005 Cagra.0277s0029 Cagra.0288s0006 Cagra.0288s0007 Cagra.0288s0012 Cagra.0301s0014 Cagra.0301s0037 Cagra.0301s0053 Cagra.0301s0085 Cagra.0316s0005 Cagra.0316s0023 Cagra.0316s0073 Cagra.0316s0079 Cagra.0327s0005 Cagra.0338s0009 Cagra.0338s0013 Cagra.0338s0017 Cagra.0342s0033 Cagra.0349s0001
Cagra.0352s0035 Cagra.0380s0015 Cagra.0402s0016 Cagra.0402s0019 Cagra.0402s0033 Cagra.0402s0083 Cagra.0410s0006 Cagra.0417s0005 Cagra.0418s0006 Cagra.0434s0014 Cagra.0434s0032 Cagra.0445s0001 Cagra.0447s0002 Cagra.0448s0033 Cagra.0456s0004 Cagra.0483s0061 Cagra.0487s0015 Cagra.0487s0016 Cagra.0495s0042 Cagra.0495s0044 Cagra.0495s0049 Cagra.0531s0006 Cagra.0531s0014 Cagra.0534s0024 Cagra.0534s0041
Cagra.0535s0004 Cagra.0535s0007 Cagra.0537s0002 Cagra.0542s0035 Cagra.0551s0011 Cagra.0551s0028 Cagra.0551s0039 Cagra.0551s0060 Cagra.0567s0001 Cagra.0568s0047 Cagra.0568s0074 Cagra.0568s0133 Cagra.0568s0165 Cagra.0568s0178 Cagra.0568s0181 Cagra.0568s0183 Cagra.0568s0184 Cagra.0568s0192 Cagra.0569s0011 Cagra.0570s0030 Cagra.0578s0031 Cagra.0596s0003 Cagra.0596s0004 Cagra.0596s0024 Cagra.0596s0030
Cagra.0596s0031 Cagra.0605s0007 Cagra.0605s0008 Cagra.0605s0037 Cagra.0605s0040 Cagra.0605s0050 Cagra.0605s0063 Cagra.0605s0070 Cagra.0612s0013 Cagra.0612s0029 Cagra.0612s0049 Cagra.0612s0060 Cagra.0629s0003 Cagra.0684s0014 Cagra.0684s0028 Cagra.0686s0040 Cagra.0686s0041 Cagra.0690s0002 Cagra.0690s0018 Cagra.0698s0021 Cagra.0701s0032 Cagra.0745s0002 Cagra.0751s0008 Cagra.0751s0016 Cagra.0751s0023
Cagra.0751s0027 Cagra.0757s0003 Cagra.0764s0007 Cagra.0769s0007 Cagra.0796s0025 Cagra.0802s0008 Cagra.0805s0005 Cagra.0805s0015 Cagra.0834s0058 Cagra.0844s0050 Cagra.0851s0003 Cagra.0860s0002 Cagra.0860s0013 Cagra.0888s0012 Cagra.0888s0035 Cagra.0897s0045 Cagra.0906s0018 Cagra.0909s0012 Cagra.0922s0008 Cagra.0925s0016 Cagra.0925s0056 Cagra.0925s0064 Cagra.0926s0022 Cagra.0926s0028 Cagra.0926s0038
Cagra.0926s0063 Cagra.0952s0001 Cagra.0952s0004 Cagra.0993s0013 Cagra.0993s0075 Cagra.0993s0109 Cagra.0998s0002 Cagra.0998s0025 Cagra.1008s0001 Cagra.1013s0010 Cagra.1013s0022 Cagra.10175s0002 Cagra.10175s0004 Cagra.10221s0023 Cagra.1022s0002 Cagra.10269s0001 Cagra.1036s0009 Cagra.1036s0020 Cagra.1036s0021 Cagra.10413s0002 Cagra.10427s0006 Cagra.10427s0035 Cagra.10445s0009 Cagra.10445s0010 Cagra.10445s0011
Cagra.10496s0001 Cagra.1062s0014 Cagra.1078s0008 Cagra.1085s0027 Cagra.1085s0038 Cagra.1085s0048 Cagra.1085s0053 Cagra.1085s0078 Cagra.10922s0001 Cagra.1100s0006 Cagra.1125s0002 Cagra.1125s0012 Cagra.11302s0002 Cagra.1131s0026 Cagra.11390s0001 Cagra.1150s0031 Cagra.11587s0001 Cagra.11598s0002 Cagra.11861s0001 Cagra.1189s0012 Cagra.1189s0023 Cagra.1189s0048 Cagra.1189s0063 Cagra.11916s0001 Cagra.1194s0010
Cagra.1194s0028 Cagra.1194s0040 Cagra.1194s0065 Cagra.1195s0002 Cagra.12094s0001 Cagra.1225s0098 Cagra.1225s0102 Cagra.1225s0104 Cagra.1226s0076 Cagra.1226s0078 Cagra.1226s0106 Cagra.12328s0001 Cagra.1232s0006 Cagra.12385s0002 Cagra.12518s0001 Cagra.12562s0002 Cagra.1261s0006 Cagra.1261s0007 Cagra.1261s0008 Cagra.1262s0026 Cagra.1268s0058 Cagra.1279s0001 Cagra.12804s0001 Cagra.12804s0007 Cagra.12914s0001
Cagra.12924s0001 Cagra.13056s0008 Cagra.1305s0022 Cagra.1310s0002 Cagra.13153s0001 Cagra.13157s0001 Cagra.1317s0007 Cagra.1317s0035 Cagra.1317s0036 Cagra.13424s0009 Cagra.1361s0012 Cagra.1361s0016 Cagra.1361s0017 Cagra.1361s0024 Cagra.1361s0060 Cagra.1361s0064 Cagra.1365s0018 Cagra.1365s0103 Cagra.1365s0123 Cagra.1383s0025 Cagra.1383s0026 Cagra.1383s0075 Cagra.1393s0004 Cagra.1393s0007 Cagra.13960s0005
Cagra.1410s0003 Cagra.14259s0001 Cagra.1427s0004 Cagra.1427s0008 Cagra.14503s0002 Cagra.1456s0002 Cagra.14625s0001 Cagra.1472s0007 Cagra.14813s0003 Cagra.15036s0019 Cagra.15036s0034 Cagra.15036s0039 Cagra.15036s0040 Cagra.15036s0050 Cagra.1504s0048 Cagra.1508s0013 Cagra.1508s0053 Cagra.1508s0054 Cagra.1508s0055 Cagra.1508s0080 Cagra.1508s0098 Cagra.1508s0114 Cagra.1508s0169 Cagra.1511s0001 Cagra.1517s0023
Cagra.1517s0045 Cagra.1522s0001 Cagra.1554s0002 Cagra.15591s0001 Cagra.1561s0045 Cagra.15955s0001 Cagra.1595s0012 Cagra.15970s0001 Cagra.1597s0003 Cagra.16119s0001 Cagra.1613s0015 Cagra.1626s0021 Cagra.1629s0040 Cagra.1629s0042 Cagra.1629s0045 Cagra.1629s0053 Cagra.1629s0072 Cagra.1632s0016 Cagra.16435s0017 Cagra.1655s0004 Cagra.16701s0001 Cagra.1670s0022 Cagra.1671s0003 Cagra.1671s0005 Cagra.1671s0014
Cagra.1671s0021 Cagra.1671s0040 Cagra.1671s0045 Cagra.1671s0160 Cagra.1671s0314 Cagra.1671s0342 Cagra.1671s0356 Cagra.1671s0365 Cagra.1695s0032 Cagra.1707s0003 Cagra.1718s0018 Cagra.17208s0001 Cagra.1725s0030 Cagra.1725s0050 Cagra.1725s0063 Cagra.1725s0136 Cagra.17308s0004 Cagra.17309s0002 Cagra.17341s0002 Cagra.1735s0004 Cagra.1735s0008 Cagra.1742s0043 Cagra.1744s0005 Cagra.1752s0001 Cagra.1757s0011
Cagra.1757s0012 Cagra.1777s0001 Cagra.17854s0002 Cagra.17944s0002 Cagra.18121s0008 Cagra.1822s0040 Cagra.1822s0050 Cagra.18315s0005 Cagra.1838s0030 Cagra.1838s0031 Cagra.1850s0018 Cagra.19043s0001 Cagra.19062s0001 Cagra.19062s0002 Cagra.1912s0004 Cagra.1917s0006 Cagra.1945s0012 Cagra.1952s0001 Cagra.1954s0009 Cagra.1954s0019 Cagra.19576s0001 Cagra.1957s0008 Cagra.1960s0003 Cagra.1960s0010 Cagra.1961s0021
Cagra.1968s0069 Cagra.1968s0085 Cagra.1968s0100 Cagra.1968s0101 Cagra.1968s0112 Cagra.1968s0133 Cagra.1968s0137 Cagra.1968s0140 Cagra.1968s0147 Cagra.1968s0157 Cagra.19694s0003 Cagra.19696s0001 Cagra.1986s0008 Cagra.2007s0002 Cagra.20132s0008 Cagra.20236s0001 Cagra.20454s0001 Cagra.2093s0013 Cagra.2098s0002 Cagra.2098s0036 Cagra.2098s0055 Cagra.2107s0003 Cagra.2108s0008 Cagra.2117s0043 Cagra.2117s0062
Cagra.21181s0002 Cagra.2129s0007 Cagra.2129s0008 Cagra.2145s0003 Cagra.2171s0009 Cagra.2175s0013 Cagra.2175s0017 Cagra.21766s0001 Cagra.2178s0002 Cagra.2178s0003 Cagra.2178s0004 Cagra.2178s0008 Cagra.2178s0009 Cagra.2179s0004 Cagra.2179s0005 Cagra.2179s0015 Cagra.2179s0030 Cagra.2179s0050 Cagra.2197s0027 Cagra.22237s0001 Cagra.2230s0002 Cagra.2235s0036 Cagra.2236s0003 Cagra.2236s0023 Cagra.2238s0008
Cagra.2238s0052 Cagra.2240s0042 Cagra.2240s0044 Cagra.2306s0004 Cagra.23298s0001 Cagra.23315s0001 Cagra.2342s0006 Cagra.2350s0077 Cagra.2350s0078 Cagra.23633s0001 Cagra.2374s0045 Cagra.2374s0064 Cagra.23824s0002 Cagra.23981s0002 Cagra.24020s0001 Cagra.2407s0004 Cagra.2412s0002 Cagra.2438s0010 Cagra.2455s0007 Cagra.2460s0019 Cagra.2460s0040 Cagra.24786s0003 Cagra.2495s0022 Cagra.25155s0002 Cagra.2515s0067
Cagra.2516s0024 Cagra.2516s0025 Cagra.2516s0028 Cagra.2519s0015 Cagra.2524s0005 Cagra.25389s0001 Cagra.2542s0001 Cagra.2552s0008 Cagra.2584s0005 Cagra.2584s0008 Cagra.2611s0002 Cagra.26151s0001 Cagra.2622s0024 Cagra.2625s0008 Cagra.2625s0013 Cagra.2625s0019 Cagra.26302s0003 Cagra.26559s0001 Cagra.2675s0009 Cagra.2692s0004 Cagra.2733s0002 Cagra.27441s0001 Cagra.2762s0001 Cagra.2767s0002 Cagra.2776s0010
Cagra.2776s0012 Cagra.2784s0004 Cagra.28253s0001 Cagra.2826s0001 Cagra.2848s0013 Cagra.2848s0021 Cagra.2848s0041 Cagra.2848s0044 Cagra.2848s0065 Cagra.2849s0009 Cagra.2858s0007 Cagra.28639s0002 Cagra.28728s0001 Cagra.2913s0004 Cagra.2925s0009 Cagra.2935s0003 Cagra.2935s0004 Cagra.29555s0001 Cagra.2968s0003 Cagra.2969s0008 Cagra.2969s0009 Cagra.29743s0002 Cagra.2991s0005 Cagra.2991s0029 Cagra.2991s0039
Cagra.3050s0003 Cagra.3109s0002 Cagra.3125s0005 Cagra.3125s0010 Cagra.3132s0002 Cagra.3134s0016 Cagra.3166s0009 Cagra.3181s0010 Cagra.3181s0014 Cagra.3182s0002 Cagra.3217s0018 Cagra.3271s0001 Cagra.3285s0005 Cagra.3285s0011 Cagra.3325s0008 Cagra.3346s0022 Cagra.3356s0025 Cagra.3356s0049 Cagra.3356s0055 Cagra.3356s0060 Cagra.3356s0094 Cagra.3366s0015 Cagra.3373s0013 Cagra.3373s0016 Cagra.3373s0049
Cagra.3374s0003 Cagra.3395s0006 Cagra.3427s0006 Cagra.3449s0009 Cagra.3467s0004 Cagra.3467s0056 Cagra.3474s0003 Cagra.3501s0056 Cagra.3501s0064 Cagra.3501s0086 Cagra.3501s0131 Cagra.3501s0138 Cagra.3501s0156 Cagra.3501s0158 Cagra.3517s0035 Cagra.3517s0042 Cagra.3527s0006 Cagra.3527s0041 Cagra.3544s0002 Cagra.3678s0004 Cagra.3732s0001 Cagra.3744s0012 Cagra.3745s0009 Cagra.3745s0021 Cagra.3802s0005
Cagra.3802s0009 Cagra.3807s0010 Cagra.3807s0039 Cagra.3821s0002 Cagra.3864s0001 Cagra.3924s0004 Cagra.3957s0019 Cagra.3997s0002 Cagra.4006s0010 Cagra.4006s0026 Cagra.4031s0039 Cagra.4044s0001 Cagra.4085s0006 Cagra.4093s0009 Cagra.4093s0029 Cagra.4122s0002 Cagra.4137s0001 Cagra.4138s0038 Cagra.4169s0010 Cagra.4170s0001 Cagra.4190s0006 Cagra.4190s0018 Cagra.4205s0010 Cagra.4205s0013 Cagra.4222s0012
Cagra.4235s0002 Cagra.4238s0001 Cagra.4247s0026 Cagra.4273s0012 Cagra.4290s0015 Cagra.4290s0019 Cagra.4306s0017 Cagra.4306s0018 Cagra.4326s0015 Cagra.4348s0001 Cagra.4348s0003 Cagra.4348s0005 Cagra.4395s0007 Cagra.4395s0064 Cagra.4395s0069 Cagra.4395s0078 Cagra.4395s0106 Cagra.4395s0124 Cagra.4395s0137 Cagra.4395s0188 Cagra.4395s0190 Cagra.4395s0212 Cagra.4395s0213 Cagra.4396s0044 Cagra.4396s0075
Cagra.4440s0005 Cagra.4440s0013 Cagra.4456s0016 Cagra.4491s0002 Cagra.4497s0002 Cagra.4622s0003 Cagra.4686s0002 Cagra.4739s0012 Cagra.4739s0013 Cagra.4915s0001 Cagra.5013s0002 Cagra.5017s0006 Cagra.5058s0006 Cagra.5059s0006 Cagra.5118s0021 Cagra.5118s0042 Cagra.5133s0005 Cagra.5163s0001 Cagra.5249s0002 Cagra.5280s0001 Cagra.5346s0002 Cagra.5393s0002 Cagra.5414s0027 Cagra.5437s0001 Cagra.5458s0001
Cagra.5497s0027 Cagra.5641s0028 Cagra.5641s0067 Cagra.5647s0031 Cagra.5770s0007 Cagra.5862s0006 Cagra.5862s0020 Cagra.5928s0001 Cagra.5994s0001 Cagra.6011s0004 Cagra.6019s0002 Cagra.6019s0006 Cagra.6066s0008 Cagra.6133s0033 Cagra.6160s0002 Cagra.6169s0002 Cagra.6170s0019 Cagra.6170s0022 Cagra.6170s0023 Cagra.6211s0001 Cagra.6254s0008 Cagra.6296s0002 Cagra.6333s0010 Cagra.6357s0007 Cagra.6372s0005
Cagra.6571s0007 Cagra.6617s0006 Cagra.6617s0012 Cagra.6622s0008 Cagra.6748s0001 Cagra.6767s0002 Cagra.6777s0003 Cagra.6777s0011 Cagra.6814s0004 Cagra.6845s0028 Cagra.6845s0032 Cagra.6845s0046 Cagra.6845s0047 Cagra.6942s0001 Cagra.6942s0042 Cagra.6943s0023 Cagra.6952s0008 Cagra.7053s0002 Cagra.7053s0005 Cagra.7055s0001 Cagra.7055s0005 Cagra.7102s0004 Cagra.7102s0005 Cagra.7134s0001 Cagra.7167s0005
Cagra.7220s0001 Cagra.7308s0003 Cagra.7352s0007 Cagra.7354s0008 Cagra.7484s0002 Cagra.7529s0003 Cagra.7623s0004 Cagra.7623s0005 Cagra.7658s0001 Cagra.7690s0001 Cagra.7888s0001 Cagra.7911s0001 Cagra.7985s0002 Cagra.8004s0002 Cagra.8005s0010 Cagra.8153s0007 Cagra.8164s0005 Cagra.8164s0008 Cagra.8248s0008 Cagra.8287s0011 Cagra.8306s0001 Cagra.8372s0011 Cagra.8477s0014 Cagra.8545s0001 Cagra.8545s0002
Cagra.8563s0001 Cagra.8571s0001 Cagra.8583s0001 Cagra.8632s0014 Cagra.8966s0001 Cagra.9128s0005 Cagra.9162s0002 Cagra.9217s0004 Cagra.9217s0005 Cagra.9361s0001 Cagra.9388s0002 Cagra.9701s0002 Cagra.9781s0007 Cagra.9801s0014
